IMP biosynthesis via de novo pathway in Virgibacillus necropolis

Class: Purine metabolism. Proteins placed by automatic annotation (unreviewed entries).

Sub-pathway: IMP from 5-formamido-1-(5-phospho-D-ribosyl)imidazole-4-carboxamide
Step 1 of 1: IMP cyclohydrolase (EC 3.5.4.10); phosphoribosylaminoimidazolecarboxamide formyltransferase (EC 2.1.2.3). Genes: purH (CFK40_19285, A0A221MHB3)
  IMP + H2O = 5-formamido-1-(5-phospho-D-ribosyl)imidazole-4-carboxamide [RHEA:18445]
  (6R)-10-formyltetrahydrofolate + 5-amino-1-(5-phospho-beta-D-ribosyl)imidazole-4-carboxamide = 5-formamido-1-(5-phospho-D-ribosyl)imidazole-4-carboxamide + (6S)-5,6,7,8-tetrahydrofolate [RHEA:22192]

Sub-pathway: N(1)-(5-phospho-D-ribosyl)glycinamide from 5-phospho-alpha-D-ribose 1-diphosphate
Step 1 of 2: amidophosphoribosyltransferase (EC 2.4.2.14). Genes: purF (CFK40_19300, A0A221MH90)
  5-phospho-beta-D-ribosylamine + L-glutamate + diphosphate = 5-phospho-alpha-D-ribose 1-diphosphate + L-glutamine + H2O [RHEA:14905]
Step 2 of 2: phosphoribosylamine--glycine ligase (EC 6.3.4.13). Genes: purD (CFK40_19280, A0A221MH94)
  5-phospho-beta-D-ribosylamine + glycine + ATP = N(1)-(5-phospho-beta-D-ribosyl)glycinamide + ADP + phosphate + H(+) [RHEA:17453]

Sub-pathway: N(2)-formyl-N(1)-(5-phospho-D-ribosyl)glycinamide from N(1)-(5-phospho-D-ribosyl)glycinamide (10-formyl THF route)
Step 1 of 1: phosphoribosylglycinamide formyltransferase 1 (EC 2.1.2.2). Genes: purN (CFK40_19290, A0A221MH71)
  N(1)-(5-phospho-beta-D-ribosyl)glycinamide + (6R)-10-formyltetrahydrofolate = N(2)-formyl-N(1)-(5-phospho-beta-D-ribosyl)glycinamide + (6S)-5,6,7,8-tetrahydrofolate + H(+) [RHEA:15053]

Sub-pathway: 5-amino-1-(5-phospho-D-ribosyl)imidazole from N(2)-formyl-N(1)-(5-phospho-D-ribosyl)glycinamide
Step 1 of 2: phosphoribosylformylglycinamidine synthase (EC 6.3.5.3). Genes: purS (CFK40_19315, A0A221MH61), purL (CFK40_19305, A0A221MH84)
  N(2)-formyl-N(1)-(5-phospho-beta-D-ribosyl)glycinamide + L-glutamine + ATP + H2O = 2-formamido-N(1)-(5-O-phospho-beta-D-ribosyl)acetamidine + L-glutamate + ADP + phosphate + H(+) [RHEA:17129]
Step 1 of 2: phosphoribosylformylglycinamidine synthase (EC 6.3.5.3); glutaminase (EC 3.5.1.2). Genes: purQ (CFK40_19310, A0A221MH76)
  N(2)-formyl-N(1)-(5-phospho-beta-D-ribosyl)glycinamide + L-glutamine + ATP + H2O = 2-formamido-N(1)-(5-O-phospho-beta-D-ribosyl)acetamidine + L-glutamate + ADP + phosphate + H(+) [RHEA:17129]
  L-glutamine + H2O = L-glutamate + NH4(+) [RHEA:15889]
Step 2 of 2: phosphoribosylformylglycinamidine cyclo-ligase (EC 6.3.3.1). Genes: purM (CFK40_19295, A0A221MH89)
  2-formamido-N(1)-(5-O-phospho-beta-D-ribosyl)acetamidine + ATP = 5-amino-1-(5-phospho-beta-D-ribosyl)imidazole + ADP + phosphate + H(+) [RHEA:23032]

Sub-pathway: 5-amino-1-(5-phospho-D-ribosyl)imidazole-4-carboxylate from 5-amino-1-(5-phospho-D-ribosyl)imidazole (N5-CAIR route)
Step 1 of 2: 5-(carboxyamino)imidazole ribonucleotide synthase (EC 6.3.4.18). Genes: purK (CFK40_19330, A0A221MHA4)
  5-amino-1-(5-phospho-beta-D-ribosyl)imidazole + hydrogencarbonate + ATP = 5-carboxyamino-1-(5-phospho-D-ribosyl)imidazole + ADP + phosphate + 2 H(+) [RHEA:19317]
Step 2 of 2: 5-(carboxyamino)imidazole ribonucleotide mutase (EC 5.4.99.18). Genes: purE (CFK40_19335, A0A221MHC5)
  5-carboxyamino-1-(5-phospho-D-ribosyl)imidazole + H(+) = 5-amino-1-(5-phospho-D-ribosyl)imidazole-4-carboxylate [RHEA:13193]

Sub-pathway: 5-amino-1-(5-phospho-D-ribosyl)imidazole-4-carboxamide from 5-amino-1-(5-phospho-D-ribosyl)imidazole-4-carboxylate
Step 1 of 2: phosphoribosylaminoimidazolesuccinocarboxamide synthase (EC 6.3.2.6). Genes: purC (CFK40_19320, A0A221MHD8)
  5-amino-1-(5-phospho-D-ribosyl)imidazole-4-carboxylate + L-aspartate + ATP = (2S)-2-[5-amino-1-(5-phospho-beta-D-ribosyl)imidazole-4-carboxamido]succinate + ADP + phosphate + 2 H(+) [RHEA:22628]
Step 2 of 2: adenylosuccinate lyase (EC 4.3.2.2). Genes: CFK40_19325 (A0A221MHA1)
  N(6)-(1,2-dicarboxyethyl)-AMP = fumarate + AMP [RHEA:16853]
  (2S)-2-[5-amino-1-(5-phospho-beta-D-ribosyl)imidazole-4-carboxamido]succinate = 5-amino-1-(5-phospho-beta-D-ribosyl)imidazole-4-carboxamide + fumarate [RHEA:23920]
